A KEGG organism pathway
Organism: Wenzhouxiangella sp. AB-CW3 (Prokaryotes > Bacteria > other Gammaproteobacteria > Wenzhouxiangella)
The steps and any description are KEGG's general ones. This genome's genes are matched to them by orthology.

Reactions:
- Palmitoyl-CoA => Hexadecanoic acid. Palmitoyl-CoA + H2O <=> CoA + Hexadecanoic acid (R01274, EC 3.1.2.2, 3.1.2.20, 3.1.2.-). Catalysed by acyl-CoA thioesterase I: IC757_05360; acyl-CoA thioesterase II: IC757_09735.
- Stearoyl-CoA => Oleoyl-CoA. Stearoyl-CoA + 2 Ferrocytochrome b5 + Oxygen + 2 H+ <=> Oleoyl-CoA + 2 Ferricytochrome b5 + 2 H2O (R02222, EC 1.14.19.1). Catalysed by stearoyl-CoA desaturase (Delta-9 desaturase): IC757_13305, IC757_01900, IC757_02730, IC757_04125.
- Palmitoyl-CoA => Palmitoleoyl-CoA. Palmitoyl-CoA + 2 Ferrocytochrome b5 + Oxygen + 2 H+ <=> Palmitoleoyl-CoA + 2 Ferricytochrome b5 + 2 H2O (R12173, EC 1.14.19.1). Catalysed by stearoyl-CoA desaturase (Delta-9 desaturase): IC757_13305, IC757_01900, IC757_02730, IC757_04125.

This pathway is Biosynthesis of unsaturated fatty acids - Wenzhouxiangella sp. AB-CW3.
KEGG pathway wez01040
Class: Metabolism > Lipid metabolism
